Organism: Hydrogenispora ethanolica. Proteins placed by automatic annotation (unreviewed entries).

Sub-pathway: FAD from FMN
Step 1 of 1: FAD synthase (EC 2.7.7.2); riboflavin kinase (EC 2.7.1.26). Genes: EDC14_105328 (A0A4R1QWZ9)
  FMN + ATP + H(+) = FAD + diphosphate [RHEA:17237]
  riboflavin + ATP = FMN + ADP + H(+) [RHEA:14357]

Pathway: FAD biosynthesis (cofactor biosynthesis) in Hydrogenispora ethanolica.
